Lysine degradation - Labilithrix luteola
KEGG pathway llu00310
Organism: Labilithrix luteola (Prokaryotes > Bacteria > Myxococcota > Labilithrix)
Genes are placed on KEGG's reference pathway by orthology. The organism may not use every step.
Only part of this genome's gene assignments is listed here.
Class: Metabolism > Amino acid metabolism

Reactions:
* 5-Aminopentanoate <=> 5-Oxopentanoate. 5-Aminopentanoate + 2-Oxoglutarate <=> 5-Oxopentanoate + L-Glutamate (R02274, EC 2.6.1.48). Catalysed by 4-aminobutyrate aminotransferase / (S)-3-amino-2-methylpropionate transaminase / 5-aminovalerate transaminase: AKJ09_05237.
* Glutaryl-CoA => Crotonoyl-CoA. Glutaryl-CoA + Electron-transferring flavoprotein <=> Crotonoyl-CoA + Reduced electron-transferring flavoprotein + CO2 (R02488, EC 1.3.8.6). Catalysed by glutaryl-CoA dehydrogenase: AKJ09_04296.
* Crotonoyl-CoA => (S)-3-Hydroxybutanoyl-CoA. (S)-3-Hydroxybutanoyl-CoA <=> Crotonoyl-CoA + H2O (R03026, EC 4.2.1.17). Catalysed by enoyl-CoA hydratase: AKJ09_00532; 3-hydroxyacyl-CoA dehydrogenase / enoyl-CoA hydratase / 3-hydroxybutyryl-CoA epimerase: AKJ09_03001.
* (S)-3-Hydroxybutanoyl-CoA <=> Acetoacetyl-CoA. (S)-3-Hydroxybutanoyl-CoA + NAD+ <=> Acetoacetyl-CoA + NADH + H+ (R01975, EC 1.1.1.35). Catalysed by 3-hydroxyacyl-CoA dehydrogenase / enoyl-CoA hydratase / 3-hydroxybutyryl-CoA epimerase: AKJ09_03001.
* Acetoacetyl-CoA => Acetyl-CoA. 2 Acetyl-CoA <=> CoA + Acetoacetyl-CoA (R00238, EC 2.3.1.9). Catalysed by acetyl-CoA C-acetyltransferase: AKJ09_03596, AKJ09_10381, AKJ09_10551.
* [Dihydrolipoyllysine-residue succinyltransferase] S-glutaryldihydrolipoyllysine => Glutaryl-CoA. Glutaryl-CoA + Enzyme N6-(dihydrolipoyl)lysine <=> CoA + [Dihydrolipoyllysine-residue succinyltransferase] S-glutaryldihydrolipoyllysine (R02571, EC 2.3.1.61). Catalysed by 2-oxoglutarate dehydrogenase E2 component (dihydrolipoamide succinyltransferase): AKJ09_05222.
* Enzyme N6-(dihydrolipoyl)lysine => Enzyme N6-(lipoyl)lysine. Enzyme N6-(dihydrolipoyl)lysine + NAD+ <=> Enzyme N6-(lipoyl)lysine + NADH + H+ (R07618, EC 1.8.1.4). Catalysed by dihydrolipoyl dehydrogenase: AKJ09_00430, AKJ09_07617, AKJ09_08721, AKJ09_10708.
* L-Lysine <=> (3S)-3,6-Diaminohexanoate (R00461, EC 5.4.3.2). Catalysed by lysine 2,3-aminomutase: AKJ09_01113, AKJ09_03422.
* (3S)-3,6-Diaminohexanoate <=> (3S,5S)-3,5-Diaminohexanoate (R03275, EC 5.4.3.3). Catalysed by beta-lysine 5,6-aminomutase alpha subunit: AKJ09_09143; beta-lysine 5,6-aminomutase beta subunit: AKJ09_09144.
* (3S,5S)-3,5-Diaminohexanoate <=> (S)-5-Amino-3-oxohexanoic acid. (3S,5S)-3,5-Diaminohexanoate + H2O + NAD+ <=> (S)-5-Amino-3-oxohexanoic acid + Ammonia + NADH + H+ (R03349, EC 1.4.1.11). Catalysed by L-erythro-3,5-diaminohexanoate dehydrogenase: AKJ09_02720.
* (S)-5-Amino-3-oxohexanoic acid => Acetoacetate + L-3-Aminobutyryl-CoA. (S)-5-Amino-3-oxohexanoic acid + Acetyl-CoA <=> L-3-Aminobutyryl-CoA + Acetoacetate (R10564, EC 2.3.1.247). Catalysed by 3-keto-5-aminohexanoate cleavage enzyme: AKJ09_00844, AKJ09_10303.
* D-Lysine <=> (2R,5S)-2,5-Diaminohexanoate (R02852, EC 5.4.3.3). Catalysed by beta-lysine 5,6-aminomutase alpha subunit: AKJ09_09143; beta-lysine 5,6-aminomutase beta subunit: AKJ09_09144.
* 4-Trimethylammoniobutanal => 4-Trimethylammoniobutanoate. 4-Trimethylammoniobutanal + NAD+ + H2O <=> 4-Trimethylammoniobutanoate + NADH + H+ (R03283, EC 1.2.1.3). Catalysed by aldehyde dehydrogenase (NAD+): AKJ09_00486, AKJ09_08174.
